Organism: Chimaeribacter californicus. Proteins placed by automatic annotation (unreviewed entries).

Member: chorismate lyase (EC 4.1.3.40). Genes: ubiC (CYR55_21205, A0A2N5DVK6)
  chorismate = 4-hydroxybenzoate + pyruvate [RHEA:16505]
Member: 4-hydroxybenzoate polyprenyltransferase (EC 2.5.1.39). Genes: ubiA (CYR55_21200, A0A2N5DVL3)
  all-trans-octaprenyl diphosphate + 4-hydroxybenzoate = 4-hydroxy-3-(all-trans-octaprenyl)benzoate + diphosphate [RHEA:27782]
Member: 2-methoxy-6-polyprenyl-1,4-benzoquinol methylase (EC 2.1.1.201); demethylmenaquinone methyltransferase (EC 2.1.1.163). Genes: ubiE (CYR55_15675, A0A2N5E1L3)
  a 2-methoxy-6-(all-trans-polyprenyl)benzene-1,4-diol + S-adenosyl-L-methionine = a 5-methoxy-2-methyl-3-(all-trans-polyprenyl)benzene-1,4-diol + S-adenosyl-L-homocysteine + H(+) [RHEA:28286]
  a 2-demethylmenaquinol + S-adenosyl-L-methionine = a menaquinol + S-adenosyl-L-homocysteine + H(+) [RHEA:42640]
Member: 4-hydroxy-3-polyprenylbenzoate decarboxylase (EC 4.1.1.98). Genes: ubiD (CYR55_15725, A0A2N5E1N6)
  a 4-hydroxy-3-(all-trans-polyprenyl)benzoate + H(+) = a 2-(all-trans-polyprenyl)phenol + CO2 [RHEA:41680]
Member: 3-demethylubiquinol 3-O-methyltransferase (EC 2.1.1.64); 2-polyprenyl-6-hydroxyphenol methylase (EC 2.1.1.222). Genes: ubiG (CYR55_06115, A0A2N5EE94)
  a 3-demethylubiquinol + S-adenosyl-L-methionine = a ubiquinol + S-adenosyl-L-homocysteine + H(+) [RHEA:44380]
  a 3-(all-trans-polyprenyl)benzene-1,2-diol + S-adenosyl-L-methionine = a 2-methoxy-6-(all-trans-polyprenyl)phenol + S-adenosyl-L-homocysteine + H(+) [RHEA:31411]
Other members. Genes: CYR55_20845 (A0A2N5DVU6), CYR55_20850 (A0A2N5DVV5), ubiJ (CYR55_15680, A0A2N5E1M1), ubiB (CYR55_15685, A0A2N5E1P3), ubiK (CYR55_11755, A0A2N5E512), ubiU (CYR55_12045, A0A2N5E551), ubiT (CYR55_12040, A0A2N5E562), ubiV (CYR55_12050, A0A2N5E576), ubiF (CYR55_08640, A0A2N5EA56)

Pathway: ubiquinone biosynthesis (cofactor biosynthesis) in Chimaeribacter californicus.
